L-proline biosynthesis I

Organism: Cannabis sativa Purple Kush
Source: Csativa_pkCyc enzyme list, placed on PMN pathways by enzyme name (computationally predicted pathway/genome database)

Reaction steps:
1. L-glutamate + ATP => γ-L-glutamyl 5-phosphate + ADP (EC 2.7.2.11; GLUTKIN-RXN)
   enzyme: glutamate 5-kinase, encoded by PK24914.1
2. γ-L-glutamyl 5-phosphate + NADPH + H+ => L-glutamate 5-semialdehyde + phosphate + NADP+ (EC 1.2.1.41; GLUTSEMIALDEHYDROG-RXN)
   enzyme: glutamate-5-semialdehyde dehydrogenase, encoded by PK24914.1
3. L-glutamate 5-semialdehyde <=> H+ + H2O + (S)-1-pyrroline-5-carboxylate (SPONTPRO-RXN; spontaneous)
4. (S)-1-pyrroline-5-carboxylate + NAD(P)H + 2 H+ => L-proline + NAD(P)+ (EC 1.5.1.2; PYRROLINECARBREDUCT-RXN)
   enzyme: pyrroline-5-carboxylate reductase, encoded by PK18789.1

Genes (2): PK24914.1, PK18789.1

Identifier: PROSYN-PWY
Pathway class: L-proline Biosynthesis
Linked pathways: L-glutamate -> L-glutamate Biosynthesis
Evidence in the reference record: experimental
